Phytoene biosynthesis in Nocardioides silvaticus

Class: Carotenoid biosynthesis. Proteins placed by automatic annotation (unreviewed entries).

Other members. Genes: DJ010_13690 (A0A316TRG6)
